Pathway: Carotenoid biosynthesis - Azospirillum baldaniorum Sp245
KEGG pathway abs00906
Organism: Azospirillum baldaniorum Sp245 (Prokaryotes > Bacteria > Alphaproteobacteria > Azospirillum)
Derived from the reference map by orthology, which does not show that the pathway is active here.
Class: Metabolism > Metabolism of terpenoids and polyketides

[Reactions]
* 15-cis-Phytoene => all-trans-Phytofluene. 15-cis-Phytoene + Acceptor <=> all-trans-Phytofluene + Reduced acceptor (R09692, EC 1.3.99.28, 1.3.99.29, 1.3.99.31). Catalysed by phytoene desaturase: AZOBR_150006.
* all-trans-Phytofluene => all-trans-zeta-Carotene. all-trans-Phytofluene + Acceptor <=> all-trans-zeta-Carotene + Reduced acceptor (R04787, EC 1.3.99.28, 1.3.99.29, 1.3.99.31). Catalysed by phytoene desaturase: AZOBR_150006.
* all-trans-zeta-Carotene => all-trans-Neurosporene. all-trans-zeta-Carotene + Reduced acceptor + Oxygen <=> all-trans-Neurosporene + 2 H2O + Acceptor (R04798, EC 1.3.99.26, 1.3.99.28, 1.3.99.31). Catalysed by phytoene desaturase: AZOBR_150006.
* all-trans-Neurosporene => Lycopene. all-trans-Neurosporene + Reduced acceptor + Oxygen <=> Lycopene + Acceptor + 2 H2O (R04800, EC 1.3.99.26, 1.3.99.31). Catalysed by phytoene desaturase: AZOBR_150006.
* 4,4'-Diaponeurosporen-4-al => 4,4'-Diaponeurosporenic acid. 4,4'-Diaponeurosporen-4-al + Reduced acceptor + Oxygen <=> 4,4'-Diaponeurosporenic acid + Acceptor + H2O (R09728, EC 1.2.99.-). Catalysed by diapolycopene oxygenase: AZOBR_150005.
* 4,4'-Diaponeurosporene => 4,4'-Diaponeurosporenic acid. 4,4'-Diaponeurosporene + 3 Reduced acceptor + 3 Oxygen <=> 4,4'-Diaponeurosporenic acid + 3 Acceptor + 4 H2O (R07654). Catalysed by diapolycopene oxygenase: AZOBR_150005.
* 4,4'-Diapolycopene => 4,4'-Diapolycopenedial. 4,4'-Diapolycopene + 4 Reduced acceptor + 4 Oxygen <=> 4,4'-Diapolycopenedial + 4 Acceptor + 6 H2O (R09671, EC 1.14.99.44). Catalysed by diapolycopene oxygenase: AZOBR_150005.
